# Vesicle trafficking > post-Golgi trafficking > vesicle tethering > HOPS/CORVET tethering complexes > HOPS-specific component VPS39

Organism: Dioscorea dumetorum
Source: MapMan bin assignment (PLAZA 5.0)

Genes assigned to this bin (1):
- DDU049G0312

Identifier: 22.3.4.9.5
Parent bin: Vesicle trafficking > post-Golgi trafficking > vesicle tethering > HOPS/CORVET tethering complexes
